Pathway: Taurine and hypotaurine metabolism - Paraburkholderia caribensis
KEGG pathway bcai00430
Organism: Paraburkholderia caribensis (Prokaryotes > Bacteria > Betaproteobacteria > Paraburkholderia)
Projected from a reference pathway through KEGG orthologs, so not all of it need apply to this organism.
Class: Metabolism > Metabolism of other amino acids

[Phosphate acetyltransferase-acetate kinase pathway, acetyl-CoA => acetate (module M00579, complete in this genome)]
Step 1: Acetyl-CoA <=> Acetyl phosphate. Acetyl-CoA + Orthophosphate <=> CoA + Acetyl phosphate (R00230, EC 2.3.1.8). Catalysed by phosphate acetyltransferase: K788_0005182.
Step 2: Acetyl phosphate <=> Acetate. ATP + Acetate <=> ADP + Acetyl phosphate (R00315, EC 2.7.2.1). Catalysed by acetate kinase: K788_0005181.

[Further reactions]
L-Glutamate => 2-Oxoglutarate. L-Glutamate + NAD+ + H2O <=> 2-Oxoglutarate + Ammonia + NADH + H+ (R00243, EC 1.4.1.2). Catalysed by glutamate dehydrogenase: K788_0004763.
Taurine => 5-L-Glutamyl-taurine. (5-L-Glutamyl)-peptide + Taurine <=> Peptide + 5-L-Glutamyl-taurine (R01687, EC 2.3.2.2). Catalysed by gamma-glutamyltranspeptidase / glutathione hydrolase: K788_0000257, K788_0005000, K788_0005631, K788_0002975, K788_0000436.
L-Alanine <=> Pyruvate. L-Alanine + NAD+ + H2O <=> Pyruvate + Ammonia + NADH + H+ (R00396, EC 1.4.1.1). Catalysed by alanine dehydrogenase: K788_0006029.

[Modules complete in this genome]
Phosphate acetyltransferase-acetate kinase pathway, acetyl-CoA => acetate (M00579)
